MapMan bin: Protein modification > phosphorylation > TKL protein kinase superfamily > protein kinase (PERK)
Species: Daucus carota
Database: MapMan bin assignment (PLAZA 5.0)
Identifier: 18.4.1.22
Parent bin: Protein modification > phosphorylation > TKL protein kinase superfamily

Genes assigned to this bin (10):
DCAR_001584, DCAR_003641, DCAR_010454, DCAR_012070, DCAR_016068, DCAR_017259, DCAR_022115, DCAR_023706, DCAR_025897, DCAR_030134
